Organism: Musa balbisiana
Source: MbalbisianaCyc enzyme list, placed on PMN pathways by enzyme name (computationally predicted pathway/genome database)

Steps:
1. prenyl diphosphate + 3-methylbut-3-en-1-yl diphosphate => geranyl diphosphate + diphosphate (EC 2.5.1.1)
   enzyme: geranyl diphosphate synthase, encoded by ITC1587_BCHR11_G31796, ITC1587_BCHRUN_RANDOM_G36587, ITC1587_BCHR1_G02191

Genes (3): ITC1587_BCHR11_G31796, ITC1587_BCHRUN_RANDOM_G36587, ITC1587_BCHR1_G02191

The pathway described above is: geranyl diphosphate biosynthesis

Identifier: PWY-5122
Synonyms: GPP biosynthesis
Pathway class: All-trans Polyprenyl Diphosphate Biosynthesis
Linked pathways: 3-methylbut-3-en-1-yl diphosphate -> methylerythritol phosphate pathway I
Evidence in the reference record: experimental

Summary (from the reference record of this pathway):
General Information: geranyl diphosphate (geranyl pyrophosphate, GPP) is the universal precursor of several classes of compounds, including the monoterpenes, a diverse group of compounds crucial for numerous biological roles. In plants monoterpenes are involved in defence against herbivores and pathogens, allelopathic interactions and pollination. Monoterpenes are also amongst the most important constituents of flavorings and fragrances for human consumption and can serve as therapeutic agents in human medicine (for review see [PMID 11069698]). GPP is produced by geranyl pyrophosphate synthases which catalyze the condensation of 3-methylbut-3-en-1-yl diphosphate (isopentenyl pyrophosphate, IPP) with prenyl diphosphate (dimethylallyl pyrophosphate, DMAPP) following a head-to-tail mechanism. In plants GPP is synthesized in plastids; IPP and DMAPP originate from the methylerythritol phosphate pathway I.
